A KEGG organism pathway
Organism: Ectopseudomonas hydrolytica (Prokaryotes > Bacteria > other Gammaproteobacteria > Ectopseudomonas)
Derived from the reference map by orthology, which does not show that the pathway is active here.
Only part of this genome's gene assignments is listed here.

Interactions and regulation (reference wiring, genes placed by orthology):
* ptsP activates NLY38_03965 [fruA] by phosphorylation.
* pfkB is linked to beta-D-Fructose 1,6-bisphosphate (relation type not given).
* ptsP activates NLY38_04385 [ptsO] by phosphorylation.
* NLY38_04385 [ptsO] activates ptsN by phosphorylation.
* Nitrogen is linked to ptsN (relation type not given).

Genes:
* pfkB (NLY38_03960): 1-phosphofructokinase [K00882; EC 2.7.1.56]
* NLY38_03965: fructose-specific PTS transporter subunit EIIC [K02770; EC 2.7.1.202]
* ptsN (NLY38_04395): PTS IIA-like nitrogen regulatory protein PtsN [K02806; EC 2.7.1.-]
* ptsP (NLY38_23295): phosphoenolpyruvate--protein phosphotransferase [K08484; EC 2.7.3.9]
* NLY38_04385: HPr family phosphocarrier protein [K08485]
* ptsP (NLY38_03955): phosphoenolpyruvate--protein phosphotransferase [K23993; EC 2.7.3.9, 2.7.1.202]

This pathway is Phosphotransferase system (PTS) - Ectopseudomonas hydrolytica.
KEGG pathway phf02060
Class: Environmental Information Processing > Membrane transport

The phosphoenolpyruvate (PEP)-dependent phosphotransferase system (PTS) is a major mechanism used by bacteria for uptake of carbohydrates, particularly hexoses, hexitols, and disaccharides, where the source of energy is from PEP. The PTS consists of two general components, enzyme I (EI) and histidine phosphocarrier protein (HPr), and of membrane-bound sugar specific permeases (enzymes II). Each enzyme II (EII) complex consists of one or two hydrophobic integral membrane domains (domains C and D) and two hydrophilic domains (domains A and B). EII complexes may exist as distinct proteins or as a single multidomain protein. The PTS catalyzes the uptake of carbohydrates and their conversion into their respective phosphoesters during transport. There are four successive phosphoryl transfers in the PTS. Initial autophosphorylation of EI, using PEP as a substrate, is followed by transfer of the phosphoryl group from EI to HPr. EIIA catalyzes the self-phosphoryl transfer from HPr after which the phosphoryl group is transferred to histidine or cysteine residues of EIIB. The sugar is transported through the membrane-bound EIIC and is phosphorylated by the appropriate sugar-specific EIIB.
